RNA processing > messenger ribonucleoparticle (mRNP) export > TREX/THO mRNP trafficking complex > helicase (UAP56)
Selaginella moellendorffii, MapMan bin assignment (PLAZA 5.0)

Identifier: 16.10.1.3
Parent bin: RNA processing > messenger ribonucleoparticle (mRNP) export > TREX/THO mRNP trafficking complex

Genes assigned to this bin (1):
- SMO116G0456
